Methionine Metabolism in Planktothrix paucivesiculata PCC 9631
Subsystem of EMBL GEMs Planktothrix paucivesiculata PCC 9631, a genome-scale metabolic model of Planktothrix paucivesiculata PCC 9631. It holds 9 reactions and 7 genes.
The model file names no subsystems; reactions are grouped by the subsystem or pathway that their identifiers have in BiGG, VMH, KEGG or MetaCyc, so a group may be only a fragment of its pathway.

1. 1 2 dihydroxy 3 keto 5 methylthiopentene dioxygenase  2 keto 4 methylthiobutyrate (DKMD2K)
   O2 + 1 2 dihydroxy 3 keto 5 methylthiopentene => Formate + 2-keto-4-methylthiobutyrate  (cytosol)
   Genes: WP_083622814.1

2. Adenosylhomocysteinase (AHCi), EC 3.3.1.1
   S-Adenosyl-L-homocysteine + H2O <=> Adenosine + L-Homocysteine  (cytosol)
   Genes: WP_083617002.1

3. Methionine synthase (METS), EC 2.1.1.13
   5-Methyltetrahydrofolate + L-Homocysteine => H+ + L-Methionine + 5,6,7,8-Tetrahydrofolate  (cytosol)
   Genes: WP_083620866.1

4. Methionine adenosyltransferase (METAT), EC 2.5.1.6
   ATP + H2O + L-Methionine => S-Adenosyl-L-methionine + Phosphate + Diphosphate  (cytosol)
   Genes: WP_083619996.1

5. Cytosine 5 methyltransferase (CYTOM), EC 2.1.1.37
   S-Adenosyl-L-methionine + Cytosine <=> S-Adenosyl-L-homocysteine + H+ + 5-Methylcytosine  (cytosol)

6. Methionine oxidation (spontaneous) (METOX1s)
   Hydrogen peroxide + L-Methionine => H2O + L-Methionine Sulfoxide  (cytosol)
   Genes: none (spontaneous)

7. L-methionine-S-oxide reductase (METSOXR1), EC 1.8.4.14
   L-Methionine Sulfoxide + Reduced thioredoxin => H2O + L-Methionine + Oxidized thioredoxin  (cytosol)
   Genes: WP_083617845.1 and WP_083623480.1

8. Methionine oxidation 2 (spontaneous) (METOX2s)
   Hydrogen peroxide + L-Methionine => H2O + L-methionine-R-sulfoxide  (cytosol)
   Genes: none (spontaneous)

9. L-methionine-R-sulfoxide reductase (METSOXR2), EC 1.8.4.14
   L-methionine-R-sulfoxide + Reduced thioredoxin => H2O + L-Methionine + Oxidized thioredoxin  (cytosol)
   Genes: WP_083616504.1 and WP_083617845.1